Organism: Cardamine hirsuta
Source: MapMan bin assignment (PLAZA 5.0)

Genes assigned to this bin (4):
CARHR043960, CARHR107520, CARHR228610, CARHR252730

MapMan bin: Redox homeostasis > thiol-based redox regulation > methionine sulfoxide reductase activities > methionine R-enantiomer sulfoxide reductase (MsrB)
Identifier: 10.4.4.2
Parent bin: Redox homeostasis > thiol-based redox regulation > methionine sulfoxide reductase activities
